# Fatty acid biosynthesis - Xanthomonas cerealis
KEGG pathway xcs00061
Organism: Xanthomonas cerealis (Prokaryotes > Bacteria > other Gammaproteobacteria > Xanthomonas)
Projected from a reference pathway through KEGG orthologs, so not all of it need apply to this organism.
Only part of this genome's gene assignments is listed here.
Class: Metabolism > Lipid metabolism

Fatty acid biosynthesis, elongation (module M00083, complete in this genome):
(1) Acetyl-[acyl-carrier protein] + Malonyl-[acyl-carrier protein] => Acetoacetyl-[acp]. Acetyl-[acyl-carrier protein] + Malonyl-[acyl-carrier protein] <=> Acetoacetyl-[acp] + CO2 + Acyl-carrier protein (R04355, EC 2.3.1.179). Catalysed by 3-oxoacyl-[acyl-carrier-protein] synthase II: fabF (KHA79_14700).
(2) Acetoacetyl-[acp] <=> (3R)-3-Hydroxybutanoyl-[acyl-carrier protein]. Reaction R04533.
(3) (3R)-3-Hydroxybutanoyl-[acyl-carrier protein] <=> But-2-enoyl-[acyl-carrier protein]. (3R)-3-Hydroxybutanoyl-[acyl-carrier protein] <=> But-2-enoyl-[acyl-carrier protein] + H2O (R04428, EC 4.2.1.59). Catalysed by 3-hydroxyacyl-[acyl-carrier protein] dehydratase / trans-2-decenoyl-[acyl-carrier protein] isomerase: fabA (KHA79_16885); 3-hydroxyacyl-[acyl-carrier-protein] dehydratase: fabZ (KHA79_07110).
(4) But-2-enoyl-[acyl-carrier protein] <=> Butyryl-[acp]. Reaction R04429 or R04430.
(5) Butyryl-[acp] + Malonyl-[acyl-carrier protein] => 3-Oxohexanoyl-[acp]. Butyryl-[acp] + Malonyl-[acyl-carrier protein] <=> 3-Oxohexanoyl-[acp] + CO2 + Acyl-carrier protein (R04952, EC 2.3.1.179). Catalysed by 3-oxoacyl-[acyl-carrier-protein] synthase II: fabF.
(6) 3-Oxohexanoyl-[acp] <=> (3R)-3-Hydroxyhexanoyl-[acyl-carrier protein]. Reaction R04953.
(7) (3R)-3-Hydroxyhexanoyl-[acyl-carrier protein] <=> trans-Hex-2-enoyl-[acp]. (3R)-3-Hydroxyhexanoyl-[acyl-carrier protein] <=> trans-Hex-2-enoyl-[acp] + H2O (R04954, EC 4.2.1.59). Catalysed by 3-hydroxyacyl-[acyl-carrier protein] dehydratase / trans-2-decenoyl-[acyl-carrier protein] isomerase: fabA; 3-hydroxyacyl-[acyl-carrier-protein] dehydratase: fabZ.
(8) trans-Hex-2-enoyl-[acp] <=> Hexanoyl-[acp]. Reaction R04955 or R04956.
(9) Hexanoyl-[acp] + Malonyl-[acyl-carrier protein] => 3-Oxooctanoyl-[acp]. Hexanoyl-[acp] + Malonyl-[acyl-carrier protein] <=> 3-Oxooctanoyl-[acp] + CO2 + Acyl-carrier protein (R04957, EC 2.3.1.179). Catalysed by 3-oxoacyl-[acyl-carrier-protein] synthase II: fabF.
(10) 3-Oxooctanoyl-[acp] <=> (3R)-3-Hydroxyoctanoyl-[acyl-carrier protein]. Reaction R04536.
(11) (3R)-3-Hydroxyoctanoyl-[acyl-carrier protein] <=> trans-Oct-2-enoyl-[acp]. (3R)-3-Hydroxyoctanoyl-[acyl-carrier protein] <=> trans-Oct-2-enoyl-[acp] + H2O (R04537, EC 4.2.1.59). Catalysed by 3-hydroxyacyl-[acyl-carrier protein] dehydratase / trans-2-decenoyl-[acyl-carrier protein] isomerase: fabA; 3-hydroxyacyl-[acyl-carrier-protein] dehydratase: fabZ.
(12) trans-Oct-2-enoyl-[acp] <=> Octanoyl-[acp]. Reaction R04958 or R04959.
(13) Octanoyl-[acp] + Malonyl-[acyl-carrier protein] => 3-Oxodecanoyl-[acp]. Octanoyl-[acp] + Malonyl-[acyl-carrier protein] <=> 3-Oxodecanoyl-[acp] + CO2 + Acyl-carrier protein (R04960, EC 2.3.1.179). Catalysed by 3-oxoacyl-[acyl-carrier-protein] synthase II: fabF.
(14) 3-Oxodecanoyl-[acp] <=> (3R)-3-Hydroxydecanoyl-[acyl-carrier protein]. Reaction R04534.
(15) (3R)-3-Hydroxydecanoyl-[acyl-carrier protein] <=> trans-Dec-2-enoyl-[acp]. (3R)-3-Hydroxydecanoyl-[acyl-carrier protein] <=> trans-Dec-2-enoyl-[acp] + H2O (R04535, EC 4.2.1.59). Catalysed by 3-hydroxyacyl-[acyl-carrier protein] dehydratase / trans-2-decenoyl-[acyl-carrier protein] isomerase: fabA; 3-hydroxyacyl-[acyl-carrier-protein] dehydratase: fabZ.
(16) trans-Dec-2-enoyl-[acp] <=> Decanoyl-[acp]. Reaction R04961 or R04962.
(17) Decanoyl-[acp] + Malonyl-[acyl-carrier protein] => 3-Oxododecanoyl-[acp]. Decanoyl-[acp] + Malonyl-[acyl-carrier protein] <=> 3-Oxododecanoyl-[acp] + CO2 + Acyl-carrier protein (R04963, EC 2.3.1.179). Catalysed by 3-oxoacyl-[acyl-carrier-protein] synthase II: fabF.
(18) 3-Oxododecanoyl-[acp] <=> (3R)-3-Hydroxydodecanoyl-[acyl-carrier protein]. Reaction R04964.
(19) (3R)-3-Hydroxydodecanoyl-[acyl-carrier protein] <=> trans-Dodec-2-enoyl-[acp]. (3R)-3-Hydroxydodecanoyl-[acyl-carrier protein] <=> trans-Dodec-2-enoyl-[acp] + H2O (R04965, EC 4.2.1.59). Catalysed by 3-hydroxyacyl-[acyl-carrier protein] dehydratase / trans-2-decenoyl-[acyl-carrier protein] isomerase: fabA; 3-hydroxyacyl-[acyl-carrier-protein] dehydratase: fabZ.
(20) trans-Dodec-2-enoyl-[acp] <=> Dodecanoyl-[acyl-carrier protein]. Reaction R04724 or R04725.
(21) Dodecanoyl-[acyl-carrier protein] + Malonyl-[acyl-carrier protein] => 3-Oxotetradecanoyl-[acp]. Dodecanoyl-[acyl-carrier protein] + Malonyl-[acyl-carrier protein] <=> 3-Oxotetradecanoyl-[acp] + CO2 + Acyl-carrier protein (R04726, EC 2.3.1.179). Catalysed by 3-oxoacyl-[acyl-carrier-protein] synthase II: fabF.
(22) 3-Oxotetradecanoyl-[acp] <=> (3R)-3-Hydroxytetradecanoyl-[acyl-carrier protein]. Reaction R04566.
(23) (3R)-3-Hydroxytetradecanoyl-[acyl-carrier protein] <=> trans-Tetradec-2-enoyl-[acp]. (3R)-3-Hydroxytetradecanoyl-[acyl-carrier protein] <=> trans-Tetradec-2-enoyl-[acp] + H2O (R04568, EC 4.2.1.59). Catalysed by 3-hydroxyacyl-[acyl-carrier protein] dehydratase / trans-2-decenoyl-[acyl-carrier protein] isomerase: fabA; 3-hydroxyacyl-[acyl-carrier-protein] dehydratase: fabZ.
(24) trans-Tetradec-2-enoyl-[acp] <=> Tetradecanoyl-[acp]. Reaction R04966 or R04967.
(25) Tetradecanoyl-[acp] + Malonyl-[acyl-carrier protein] => 3-Oxohexadecanoyl-[acp]. Tetradecanoyl-[acp] + Malonyl-[acyl-carrier protein] <=> 3-Oxohexadecanoyl-[acp] + CO2 + Acyl-carrier protein (R04968, EC 2.3.1.179). Catalysed by 3-oxoacyl-[acyl-carrier-protein] synthase II: fabF.
(26) 3-Oxohexadecanoyl-[acp] <=> (3R)-3-Hydroxypalmitoyl-[acyl-carrier protein]. Reaction R04543.
(27) (3R)-3-Hydroxypalmitoyl-[acyl-carrier protein] <=> trans-Hexadec-2-enoyl-[acp]. (3R)-3-Hydroxypalmitoyl-[acyl-carrier protein] <=> trans-Hexadec-2-enoyl-[acp] + H2O (R04544, EC 4.2.1.59). Catalysed by 3-hydroxyacyl-[acyl-carrier protein] dehydratase / trans-2-decenoyl-[acyl-carrier protein] isomerase: fabA; 3-hydroxyacyl-[acyl-carrier-protein] dehydratase: fabZ.
(28) trans-Hexadec-2-enoyl-[acp] <=> Hexadecanoyl-[acp]. Reaction R04969 or R04970.

Further reactions:
- Acetyl-CoA <=> Malonyl-CoA. ATP + Acetyl-CoA + HCO3- <=> ADP + Orthophosphate + Malonyl-CoA (R00742, EC 6.4.1.2). Catalysed by acetyl-CoA carboxylase, biotin carboxylase subunit: accC (KHA79_17765); acetyl-CoA carboxylase carboxyl transferase subunit alpha: KHA79_07085.
- Acyl-[acyl-carrier protein] + Malonyl-[acyl-carrier protein] => 3-Oxoacyl-[acyl-carrier protein]. Acyl-[acyl-carrier protein] + Malonyl-[acyl-carrier protein] <=> 3-Oxoacyl-[acyl-carrier protein] + CO2 + Acyl-carrier protein (R02768, EC 2.3.1.179). Catalysed by 3-oxoacyl-[acyl-carrier-protein] synthase II: fabF.
- (3R)-3-Hydroxyacyl-[acyl-carrier protein] <=> trans-2,3-Dehydroacyl-[acyl-carrier protein]. (3R)-3-Hydroxyacyl-[acyl-carrier protein] <=> trans-2,3-Dehydroacyl-[acyl-carrier protein] + H2O (R10208, EC 4.2.1.59). Catalysed by 3-hydroxyacyl-[acyl-carrier protein] dehydratase / trans-2-decenoyl-[acyl-carrier protein] isomerase: fabA; 3-hydroxyacyl-[acyl-carrier-protein] dehydratase: fabZ.
- Hexadecanoyl-[acp] + Malonyl-[acyl-carrier protein] => 3-Oxostearoyl-[acp]. Hexadecanoyl-[acp] + Malonyl-[acyl-carrier protein] <=> 3-Oxostearoyl-[acp] + Acyl-carrier protein + CO2 (R07762, EC 2.3.1.179). Catalysed by 3-oxoacyl-[acyl-carrier-protein] synthase II: fabF.
- (3R)-3-Hydroxyoctadecanoyl-[acyl-carrier protein] <=> (2E)-Octadecenoyl-[acp]. (3R)-3-Hydroxyoctadecanoyl-[acyl-carrier protein] <=> (2E)-Octadecenoyl-[acp] + H2O (R07764, EC 2.3.1.-, 4.2.1.-). Catalysed by 3-hydroxyacyl-[acyl-carrier-protein] dehydratase: fabZ.
- trans-Dec-2-enoyl-[acp] <=> cis-Dec-3-enoyl-[acp] (R07639, EC 5.3.3.14). Catalysed by 3-hydroxyacyl-[acyl-carrier protein] dehydratase / trans-2-decenoyl-[acyl-carrier protein] isomerase: fabA.

Modules complete in this genome:
- Fatty acid biosynthesis, elongation (M00083)
